Organism: Panicum hallii
Source: MapMan bin assignment (PLAZA 5.0)

Genes assigned to this bin (1):
- Pahal.9G116100

MapMan bin: Carbohydrate metabolism > sucrose metabolism > biosynthesis > cytosolic phosphoglucomutase
Identifier: 3.1.2.5
Parent bin: Carbohydrate metabolism > sucrose metabolism > biosynthesis
